AGORA2 Treponema vincentii F0403: Terpenoid backbone biosynthesis
Organism: Treponema vincentii F0403
14 reactions and 8 genes.

reaction | equation | compartment | EC | gene rule | PMID
DXPS: 1-deoxy-D-xylulose 5-phosphate synthase | Glyceraldehyde 3-phosphate + H+ + Pyruvate → CO2 + 1-deoxy-D-xylulose 5-phosphate | cytosol | 4.1.3.37 | dxs [HMPREF1222_RS04780] | -
DXPRIr: 1-deoxy-D-xylulose reductoisomerase, reversible | 1-deoxy-D-xylulose 5-phosphate + H+ + NADPH ⇌ 2-C-methyl-D-erythritol 4-phosphate + NADP+ | cytosol | 1.1.1.267 | dxr [HMPREF1222_RS03130] | -
MEPCT: 2-C-methyl-D-erythritol 4-phosphate cytidylyltransferase | 2-C-methyl-D-erythritol 4-phosphate + CTP + H+ → 4-(cytidine 5-diphospho)-2-C-methyl-D-erythritol + Diphosphate | cytosol | 2.7.7.60 | HMPREF1222_RS06190 | -
CDPMEK: 4-(cytidine 5-diphospho)-2-C-methyl-D-erythritol kinase | 4-(cytidine 5-diphospho)-2-C-methyl-D-erythritol + ATP → 2-phospho-4-(cytidine 5-diphospho)-2-C-methyl-D-erythritol + ADP + H+ | cytosol | 2.7.1.148 | ispE [HMPREF1222_RS00760] | -
MECDPS: 2-C-methyl-D-erythritol 2,4-cyclodiphosphate synthase | 2-phospho-4-(cytidine 5-diphospho)-2-C-methyl-D-erythritol → 2-C-methyl-D-erythritol 2,4-cyclodiphosphate + CMP | cytosol | 4.6.1.12 | ispF [HMPREF1222_RS06185] | -
MECDPDH2: 2C-methyl-D-erythritol 2,4 cyclodiphosphate dehydratase | 2-C-methyl-D-erythritol 2,4-cyclodiphosphate + NADH → 1-hydroxy-2-methyl-2-(E)-butenyl 4-diphosphate + H2O + NAD+ | cytosol | 1.17.7.1 | ispG [HMPREF1222_RS01035] | -
DMPPS: 1-hydroxy-2-methyl-2-(E)-butenyl 4-diphosphate reductase (dmpp) | 1-hydroxy-2-methyl-2-(E)-butenyl 4-diphosphate + H+ + NADH → Dimethylallyl diphosphate + H2O + NAD+ | cytosol | 1.17.1.2 | ispH [HMPREF1222_RS01855] | -
DMPPS2r: 4-hydroxy-3-methylbut-2-enyl diphosphate reductase (NADP), reversible | 1-hydroxy-2-methyl-2-(E)-butenyl 4-diphosphate + H+ + NADPH ⇌ Dimethylallyl diphosphate + H2O + NADP+ | cytosol | 1.17.1.2 | ispH [HMPREF1222_RS01855] | -
IPDPS: 1-hydroxy-2-methyl-2-(E)-butenyl 4-diphosphate reductase (ipdp) | 1-hydroxy-2-methyl-2-(E)-butenyl 4-diphosphate + H+ + NADH → H2O + Isopentenyl diphosphate + NAD+ | cytosol | 1.17.1.2 | ispH [HMPREF1222_RS01855] | -
GGTT: geranylgeranyltranstransferase | 2-trans,6-trans,10-trans-geranylgeranyl diphosphate(3-) + Isopentenyl diphosphate → all-trans-Pentaprenyl diphosphate + Diphosphate | cytosol | 2.5.1.81 | HMPREF1222_RS04890 | -
PPTT: trans-pentaprenyltranstransferase | Isopentenyl diphosphate + all-trans-Pentaprenyl diphosphate → all-trans-Hexaprenyl diphosphate + Diphosphate | cytosol | 2.5.1.90 | HMPREF1222_RS04890 | -
HEXTT: trans-hexaprenyltranstransferase | all-trans-Hexaprenyl diphosphate + Isopentenyl diphosphate → all-trans-Heptaprenyl diphosphate + Diphosphate | cytosol | 2.5.1.30 | unknown gene and HMPREF1222_RS04890 | -
HETT: all-trans-Heptaprenyltransferase | all-trans-Heptaprenyl diphosphate + Isopentenyl diphosphate → all-trans-Octaprenyl diphosphate + Diphosphate | cytosol | 2.5.1.90 | - | -
IPDPS2: isopentenyl-diphosphateNAD(P)+ oxidoreductase | 1-hydroxy-2-methyl-2-(E)-butenyl 4-diphosphate + H+ + NADPH → H2O + Isopentenyl diphosphate + NADP+ | cytosol | 1.17.1.2 | ispH [HMPREF1222_RS01855] | -